Organism: Escherichia fergusonii ATCC 35469. Proteins placed by automatic annotation (unreviewed entries).

Sub-pathway: pyruvate and succinate semialdehyde from 4-hydroxyphenylacetate
Step 1 of 7: flavin reductase (NADH) (EC 1.5.1.36). Genes: hpaC (EFER_3071, B7LQK4)
  a reduced flavin + NAD(+) = an oxidized flavin + NADH + 2 H(+) [RHEA:31303]
Step 7 of 7: 4-hydroxy-2-oxoheptanedioate aldolase (EC 4.1.2.52). Genes: hpcH (EFER_3067, B7LQK0)
  4-hydroxy-2-oxoheptanedioate = succinate semialdehyde + pyruvate [RHEA:25788]

Pathway: 4-hydroxyphenylacetate degradation (aromatic compound metabolism) in Escherichia fergusonii ATCC 35469.
